A KEGG organism pathway
Organism: Caldimonas aquatica (Prokaryotes > Bacteria > Betaproteobacteria > Caldimonas)
Genes are placed on KEGG's reference pathway by orthology. The organism may not use every step.

Reactions:
Geranylgeranyl diphosphate => Prephytoene diphosphate. 2 Geranylgeranyl diphosphate <=> Diphosphate + Prephytoene diphosphate (R02065, EC 2.5.1.32). Catalysed by 15-cis-phytoene synthase: hpnD (OMP39_09505).
Prephytoene diphosphate => 15-cis-Phytoene. Prephytoene diphosphate <=> Diphosphate + 15-cis-Phytoene (R04218, EC 2.5.1.32). Catalysed by 15-cis-phytoene synthase: hpnD.
Prephytoene diphosphate => 15-cis-Phytoene. Prephytoene diphosphate <=> all-trans-Phytoene + Diphosphate (R07270, EC 2.5.1.32). Catalysed by 15-cis-phytoene synthase: hpnD.

The pathway described above: Carotenoid biosynthesis - Caldimonas aquatica
KEGG pathway saqa00906
Class: Metabolism > Metabolism of terpenoids and polyketides
